Terpenoid backbone biosynthesis - Jeotgalibaca porci
KEGG pathway jpo00900
Organism: Jeotgalibaca porci (Prokaryotes > Bacteria > Bacilli > Jeotgalibaca)
Derived from the reference map by orthology, which does not show that the pathway is active here.
Class: Metabolism > Metabolism of terpenoids and polyketides

[C10-C20 isoprenoid biosynthesis, bacteria (module M00364, complete in this genome)]
Step 1: Dimethylallyl diphosphate + Isopentenyl diphosphate => Geranyl diphosphate. Dimethylallyl diphosphate + Isopentenyl diphosphate <=> Diphosphate + Geranyl diphosphate (R01658, EC 2.5.1.1). Catalysed by geranylgeranyl diphosphate synthase, type II: G7058_11485.
Step 2: Geranyl diphosphate + Isopentenyl diphosphate => trans,trans-Farnesyl diphosphate. Geranyl diphosphate + Isopentenyl diphosphate <=> Diphosphate + trans,trans-Farnesyl diphosphate (R02003, EC 2.5.1.10). Catalysed by geranylgeranyl diphosphate synthase, type II: G7058_11485.
Step 3: trans,trans-Farnesyl diphosphate + Isopentenyl diphosphate => Geranylgeranyl diphosphate. trans,trans-Farnesyl diphosphate + Isopentenyl diphosphate <=> Diphosphate + Geranylgeranyl diphosphate (R02061, EC 2.5.1.29). Catalysed by geranylgeranyl diphosphate synthase, type II: G7058_11485.

[C5 isoprenoid biosynthesis, mevalonate pathway (module M00095, partly present)]
Step 1: Acetyl-CoA <=> Acetoacetyl-CoA. 2 Acetyl-CoA <=> CoA + Acetoacetyl-CoA (R00238, EC 2.3.1.9). Catalysed by acetyl-CoA C-acetyltransferase: G7058_06425, G7058_07180, G7058_07650.
Step 2: Acetoacetyl-CoA + Acetyl-CoA => (S)-3-Hydroxy-3-methylglutaryl-CoA. (S)-3-Hydroxy-3-methylglutaryl-CoA + CoA <=> Acetyl-CoA + H2O + Acetoacetyl-CoA (R01978, EC 2.3.3.10). Catalysed by hydroxymethylglutaryl-CoA synthase: G7058_09620.
Step 3: (S)-3-Hydroxy-3-methylglutaryl-CoA => (R)-Mevalonate. Reaction R02082. No gene is listed for this step.
Step 4: (R)-Mevalonate => (R)-5-Phosphomevalonate. ATP + (R)-Mevalonate <=> ADP + (R)-5-Phosphomevalonate (R02245, EC 2.7.1.36). Catalysed by mevalonate kinase: mvk (G7058_10025).
Step 5: (R)-5-Phosphomevalonate => (R)-5-Diphosphomevalonate. ATP + (R)-5-Phosphomevalonate <=> ADP + (R)-5-Diphosphomevalonate (R03245, EC 2.7.4.2). Catalysed by phosphomevalonate kinase: G7058_10015.
Step 6: (R)-5-Diphosphomevalonate => Isopentenyl diphosphate. ATP + (R)-5-Diphosphomevalonate <=> ADP + Orthophosphate + Isopentenyl diphosphate + CO2 (R01121, EC 4.1.1.33). Catalysed by diphosphomevalonate decarboxylase: mvaD (G7058_10020).
Step 7: Isopentenyl diphosphate <=> Dimethylallyl diphosphate (R01123, EC 5.3.3.2). Catalysed by isopentenyl-diphosphate Delta-isomerase: G7058_10010.

[Further reactions]
* (S)-3-Hydroxy-3-methylglutaryl-CoA <=> (R)-Mevalonate. (R)-Mevalonate + CoA + 2 NAD+ <=> (S)-3-Hydroxy-3-methylglutaryl-CoA + 2 NADH + 2 H+ (R02081, EC 1.1.1.88). Catalysed by hydroxymethylglutaryl-CoA reductase: G7058_09640.
* 4-(Cytidine 5'-diphospho)-2-C-methyl-D-erythritol => 2-Phospho-4-(cytidine 5'-diphospho)-2-C-methyl-D-erythritol. 4-(Cytidine 5'-diphospho)-2-C-methyl-D-erythritol + ATP <=> 2-Phospho-4-(cytidine 5'-diphospho)-2-C-methyl-D-erythritol + ADP (R05634, EC 2.7.1.148). Catalysed by 4-diphosphocytidyl-2-C-methyl-D-erythritol kinase: G7058_08305.
* trans,trans-Farnesyl diphosphate => di-trans,poly-cis-Undecaprenyl diphosphate. trans,trans-Farnesyl diphosphate + 8 Isopentenyl diphosphate <=> di-trans,poly-cis-Undecaprenyl diphosphate + 8 Diphosphate (R06447, EC 2.5.1.31). Catalysed by undecaprenyl diphosphate synthase: G7058_00560.

[Modules complete in this genome]
* C10-C20 isoprenoid biosynthesis, bacteria (M00364)
